Propanoate metabolism in Desulfovibrio desulfuricans subsp desulfuricans str G20
Subsystem of AGORA2 Desulfovibrio desulfuricans subsp desulfuricans str G20, a genome-scale metabolic model of Desulfovibrio desulfuricans subsp desulfuricans str G20, version 2.01. It holds 5 reactions and 11 genes.

reaction | equation | compartment | EC | gene rule | PMID
AACOAT: Acetoacetyl Coenzyme A:Acetate Coa-Transferase | Acetoacetate + ATP + CoA => Acetoacetyl-CoA + AMP + Diphosphate | cytosol | 6.2.1.16 | (DDE_RS07855 or DDE_RS00800 or DDE_RS02520) and unknown gene | -
OBTFL: 2-Oxobutanoate formate lyase | 2-Oxobutanoate + CoA => Formate + Propanoyl-CoA | cytosol | 2.3.1.54 | DDE_RS14045 or DDE_RS05725 or DDE_RS15085 or DDE_RS13970 | -
PTA2: Phosphate acetyltransferase | phosphate + Propanoyl-CoA => CoA + Propanoyl phosphate | cytosol | 2.3.1.8 | DDE_RS14895 | -
PPAKr: Propionate kinase | ADP + Propanoyl phosphate <=> ATP + Propionate | cytosol | 2.7.2.1 | DDE_RS14900 | -
ACCOAL: Acetate Coenzyme A Ligase (ADP-Forming) | ATP + CoA + Propionate => ADP + phosphate + Propanoyl-CoA | cytosol | 6.2.1.13 | (DDE_RS12960 or DDE_RS14730) and unknown gene | -